# Base excision repair - Sphingopyxis macrogoltabida 203
KEGG pathway smaz03410
Organism: Sphingopyxis macrogoltabida 203 (Prokaryotes > Bacteria > Alphaproteobacteria > Sphingopyxis)
Genes are placed on KEGG's reference pathway by orthology. The organism may not use every step.
Class: Genetic Information Processing > Replication and repair

Base excision repair (BER) is the predominant DNA damage repair pathway for the processing of small base lesions, derived from oxidation and alkylation damages. BER is normally defined as DNA repair initiated by lesion-specific DNA glycosylases and completed by either of the two sub-pathways: short-patch BER where only one nucleotide is replaced and long-patch BER where 2-13 nucleotides are replaced. Each sub-pathway of BER relies on the formation of protein complexes that assemble at the site of the DNA lesion and facilitate repair in a coordinated fashion. This process of complex formation appears to provide an increase in specificity and efficiency to the BER pathway, thereby facilitating the maintenance of genome integrity by preventing the accumulation of highly toxic repair intermediates.

## Genes
* LH19_25380: endonuclease III [K10773; EC 3.2.2.-, 4.2.99.18]
* LH19_22780: uracil-DNA glycosylase [K03648; EC 3.2.2.27]
* LH19_21125: adenine glycosylase [K03575; EC 3.2.2.31]
* LH19_25550: formamidopyrimidine-DNA glycosylase [K10563; EC 3.2.2.23, 4.2.99.18]
* LH19_14860: DNA glycosylase [K01247; EC 3.2.2.21]
* LH19_24040: 2-hydroxyacid dehydrogenase [K03649; EC 3.2.2.28]
* LH19_02055: DNA polymerase [K21929; EC 3.2.2.27]
* LH19_08540: uracil-DNA glycosylase [K21929; EC 3.2.2.27]
* LH19_07740: uracil-DNA glycosylase [K21929; EC 3.2.2.27]
* LH19_22635: exodeoxyribonuclease III [K01142; EC 3.1.11.2]
* LH19_11420: exodeoxyribonuclease III [K01142; EC 3.1.11.2]
* LH19_01745: exodeoxyribonuclease III [K01142; EC 3.1.11.2]
* LH19_02800: DNA polymerase [K02335; EC 2.7.7.7]
* LH19_25060: recombinase RecJ [K07462; EC 3.1.-.-]
* LH19_19925: NAD-dependent DNA ligase LigA [K01972; EC 6.5.1.2]
